EMBL GEMs Saccharopolyspora spinosa NRRL 18395: Glycine and Serine Metabolism
Organism: Saccharopolyspora spinosa NRRL 18395
11 reactions and 22 genes.
The model file names no subsystems; reactions are grouped by the subsystem or pathway that their identifiers have in BiGG, VMH, KEGG or MetaCyc, so a group may be only a fragment of its pathway.

reaction | equation | compartment | EC | gene rule | PMID
AGTi: Alanine glyoxylate aminotransferase  irreversible | L-Alanine + Glyoxylate ⇌ Glycine + Pyruvate | cytosol | 2.6.1.44 | WP_010696158.1 | -
GHMT2r: Glycine hydroxymethyltransferase, reversible | L-Serine + 5,6,7,8-Tetrahydrofolate ⇌ Glycine + H2O + 5,10-Methylenetetrahydrofolate | cytosol | 2.1.2.1 | WP_010306901.1 | -
GLYAT: Glycine C-acetyltransferase | Acetyl-CoA + Glycine ⇌ L-2-Amino-3-oxobutanoate + CoA | cytosol | 2.3.1.37 | WP_010304869.1 | -
DSERDHr: D-serine dehydrogenase | NADP+ + D-Serine ⇌ 2-Aminomalonate semialdehyde + H+ + NADPH | cytosol | - | WP_010311954.1 or WP_010312789.1 or WP_083822178.1 | -
LSERDHr: L-serine dehydrogenase | NADP+ + L-Serine ⇌ 2-Aminomalonate semialdehyde + H+ + NADPH | cytosol | 1.1.1.276 | WP_010311954.1 or WP_010312789.1 or WP_083822178.1 | -
GLYCK2: Glycerate kinase | ATP + (R)-Glycerate → D-Glycerate 2-phosphate + ADP + H+ | cytosol | 2.7.1.31 | WP_010316129.1 | -
PGCD: Phosphoglycerate dehydrogenase | 3-Phospho-D-glycerate + NAD+ → 3-Phosphohydroxypyruvate + H+ + NADH | cytosol | 1.1.1.95 | WP_010305620.1 or WP_010311221.1 or WP_010313892.1 or WP_010697146.1 or WP_029535092.1 or WP_083821627.1 | -
PSERT: Phosphoserine transaminase | 3-Phosphohydroxypyruvate + L-Glutamate → 2-Oxoglutarate + O-Phospho-L-serine | cytosol | 2.6.1.52 | WP_010308774.1 | -
PSP_L: Phosphoserine phosphatase (L-serine) | H2O + O-Phospho-L-serine → Phosphate + L-Serine | cytosol | 3.1.3.3 | WP_010312367.1 or WP_010314139.1 or WP_010693763.1 | -
SERD_L: L-serine deaminase | L-Serine → Ammonium + Pyruvate | cytosol | 4.3.1.19 | WP_010304898.1 or WP_010693164.1 or WP_010694324.1 | -
THRD: L-threonine dehydrogenase | NAD+ + L-Threonine → L-2-Amino-3-oxobutanoate + H+ + NADH | cytosol | 1.1.1.103 | WP_010313907.1 or WP_029534803.1 | -

Genes: WP_010696158.1, WP_010311954.1, WP_010312789.1, WP_083822178.1, WP_010306901.1, WP_010304869.1, WP_010316129.1, WP_010305620.1, WP_010311221.1, WP_010313892.1, WP_010697146.1, WP_029535092.1, WP_083821627.1, WP_010308774.1, WP_010312367.1, WP_010314139.1, WP_010693763.1, WP_010304898.1, WP_010693164.1, WP_010694324.1, WP_010313907.1, WP_029534803.1